O-Antigen nucleotide sugar biosynthesis - Novibacillus thermophilus
KEGG pathway ntr00541
Organism: Novibacillus thermophilus (Prokaryotes > Bacteria > Bacilli > Novibacillus)
Projected from a reference pathway through KEGG orthologs, so not all of it need apply to this organism.
Class: Metabolism > Glycan biosynthesis and metabolism

## dTDP-L-Rha biosynthesis, Glc-1P => dTDP-L-Rha (module M00793, complete in this genome)
1) D-Glucose 1-phosphate => dTDP-glucose. dTTP + D-Glucose 1-phosphate <=> Diphosphate + dTDP-glucose (R02328, EC 2.7.7.24). Catalysed by glucose-1-phosphate thymidylyltransferase: B0W44_01510, B0W44_14400.
2) dTDP-glucose => dTDP-4-oxo-6-deoxy-D-glucose. dTDP-glucose <=> dTDP-4-oxo-6-deoxy-D-glucose + H2O (R06513, EC 4.2.1.46). Catalysed by dTDP-glucose 4,6-dehydratase: B0W44_01515.
3) dTDP-4-oxo-6-deoxy-D-glucose <=> dTDP-4-dehydro-beta-L-rhamnose (R06514, EC 5.1.3.13). Catalysed by dTDP-4-dehydrorhamnose 3,5-epimerase: B0W44_14410.
4) dTDP-4-dehydro-beta-L-rhamnose => dTDP-L-rhamnose. dTDP-L-rhamnose + NADP+ <=> dTDP-4-dehydro-beta-L-rhamnose + NADPH + H+ (R02777, EC 1.1.1.133). Catalysed by dTDP-4-dehydrorhamnose reductase: B0W44_14405.

## Further reactions
  UDP-glucose => UDP-glucuronate. UDP-glucose + H2O + 2 NAD+ <=> UDP-glucuronate + 2 NADH + 2 H+ (R00286, EC 1.1.1.22). Catalysed by UDPglucose 6-dehydrogenase: B0W44_16490.
  UDP-N-acetyl-alpha-D-glucosamine => UDP-N-acetyl-2-amino-2-deoxy-D-glucuronate. UDP-N-acetyl-alpha-D-glucosamine + 2 NAD+ + H2O <=> UDP-N-acetyl-2-amino-2-deoxy-D-glucuronate + 2 NADH + 2 H+ (R00421, EC 1.1.1.136). Catalysed by UDP-N-acetyl-D-glucosamine dehydrogenase: B0W44_14480, B0W44_16505.
  UDP-N-acetyl-2-amino-2-deoxy-D-glucuronate => UDP-2-acetamido-2-deoxy-alpha-D-ribo-hex-3-uluronate. UDP-N-acetyl-2-amino-2-deoxy-D-glucuronate + NAD+ <=> UDP-2-acetamido-2-deoxy-alpha-D-ribo-hex-3-uluronate + NADH + H+ (R10140, EC 1.1.1.335). Catalysed by UDP-N-acetyl-2-amino-2-deoxyglucuronate dehydrogenase: B0W44_04610.
  dTDP-4-oxo-6-deoxy-D-glucose => dTDP-4-amino-4,6-dideoxy-D-galactose. dTDP-4-amino-4,6-dideoxy-D-galactose + 2-Oxoglutarate <=> dTDP-4-oxo-6-deoxy-D-glucose + L-Glutamate (R04438, EC 2.6.1.59). Catalysed by dTDP-4-amino-4,6-dideoxygalactose transaminase: B0W44_01535.
  GDP-4-dehydro-6-deoxy-D-mannose => GDP-4-amino-4,6-dideoxy-alpha-D-mannose. GDP-4-amino-4,6-dideoxy-alpha-D-mannose + 2-Oxoglutarate <=> GDP-4-dehydro-6-deoxy-D-mannose + L-Glutamate (R10460, EC 2.6.1.102). Catalysed by perosamine synthetase: B0W44_04595.
  UDP-N-acetyl-alpha-D-glucosamine <=> UDP-N-acetyl-D-mannosamine (R00420, EC 5.1.3.14). Catalysed by UDP-N-acetylglucosamine 2-epimerase (non-hydrolysing): B0W44_16850.
  N-Acetyl-alpha-D-glucosamine 1-phosphate => UDP-N-acetyl-alpha-D-glucosamine. UTP + N-Acetyl-alpha-D-glucosamine 1-phosphate <=> Diphosphate + UDP-N-acetyl-alpha-D-glucosamine (R00416, EC 2.7.7.23). Catalysed by bifunctional UDP-N-acetylglucosamine pyrophosphorylase / glucosamine-1-phosphate N-acetyltransferase: B0W44_00265.

## Other genes on the map
  B0W44_01635: UDP-glucose 4-epimerase [K01784; EC 5.1.3.2]
  B0W44_02845: UDP-glucose 4-epimerase GalE [K01784; EC 5.1.3.2]
  B0W44_14485: NAD-dependent dehydratase [K01784; EC 5.1.3.2]
  B0W44_02860: hypothetical protein [K01809; EC 5.3.1.8]

## Modules complete in this genome
  dTDP-L-Rha biosynthesis, Glc-1P => dTDP-L-Rha (M00793)
